S-adenosyl-L-methionine biosynthesis in Pannonibacter indicus

Class: Amino-acid biosynthesis. Proteins placed by automatic annotation (unreviewed entries).

Sub-pathway: S-adenosyl-L-methionine from L-methionine
Step 1 of 1: methionine adenosyltransferase (EC 2.5.1.6). Genes: metK (Ga0061067_102268, A0A0K6HQM6)
  L-methionine + ATP + H2O = S-adenosyl-L-methionine + phosphate + diphosphate [RHEA:21080]
